resveratrol biosynthesis

Organism: Citrullus lanatus subsp. vulgaris cv. Charleston Gray
Source: WatermelonCyc enzyme list, placed on PMN pathways by enzyme name (computationally predicted pathway/genome database)

Steps:
1. 2 H+ + (E)-4-coumaroyl-CoA + H2O + 3 malonyl-CoA => 4 coenzyme A + 3 CO2 + p-coumaroyltriacetate (EC 2.3.1; RXN-7577)
   no enzyme is linked to this step in the database
2. H+ + (E)-4-coumaroyl-CoA + 2 malonyl-CoA => bis-noryangonin + 3 coenzyme A + 2 CO2 (EC 2.3.1; RXN-7575)
   enzyme: bis-noryangonin synthase, encoded by CLCG05G000320
3. 3 H+ + (E)-4-coumaroyl-CoA + 3 malonyl-CoA => trans-resveratrol + 4 coenzyme A + 4 CO2 (EC 2.3.1.95; RXN-87)
   no enzyme is linked to this step in the database
4. p-coumaroyltriacetate => p-coumaroyltriacetic acid lactone + H2O (RXN-7578; spontaneous)
   follows step 1

Genes (1): CLCG05G000320

Identifier: PWY-84
Pathway class: Stilbene Biosynthesis; Stilbene Phytoalexin Biosynthesis
Linked pathways: (E)-4-coumaroyl-CoA -> phenylpropanoid biosynthesis
Evidence in the reference record: computational

Summary (from the reference record of this pathway):
General background: Resveratrol (3,5,4'-trihydroxystilbene) is the major polyphenol produced in a restricted number of plant genera with Vitis, Arachis and Pinus as the prime representatives where it is formed as a general response to biotic and abiotic stress. Resveratrol has been recognized as a stilbene-type phytoalexin [PMID 8421520] [PMID 9127691] and represents a parent compound of a family of molecules such as glucosides (e.g. piceid) [PMID 12697026], methylated derivatives (e.g. pterostilbene) and oligomers (α-viniferin, ε-viniferin) [PMID 10552833] with some of them expressing a higher fungicide toxicity than resveratrol itself. The enzyme, stilbene synthase (STS), catalyzing the formation of either resveratrol from p-coumaryl-CoA and/or pinosylvin (pinosylvin metabolism) from cinnamoyl-CoA belongs to the plant specific polyketide synthases and is closely related to the chalcone synthase(s) (CHS) [PMID 2033084] [PMID 8083886]. However, and although both enzymes use the same condensation mechanism up to the tetraketide intermediate the ring closure is different leading to resveratrol via a aldol-type cyclization and decarboxylation (STS) and to naringenin chalcone by means of a Claisen-type cyclization (CHS) [PMID 11432743]. While chalcone synthase is present in most higher plants stilbene synthase has a much more resticted distribution in the plant kingdom. It has been demonstrated that CHS and STS share a high similarity on the DNA and protein level [PMID 2450022] and that the enzyme(s) activity and specificity can be altered by just a few changes on the nucleotide level [PMID 2200709] [PMID 2033084] [PMID 1400374] [PMID 8083886]. Stilbenes have been shown to possess a number of attributes that makes them a desirable compound class for genetic engineering. The introduction of stilbene synthase to plant species devoid of this enzymes leads to the formation of resveratrol [PMID 2103451] and its 3-O-glucosid (piceid) [PMID 8421520], at the same time diminishing the content of the antinutritive sinapate esters in Brassica napus [PMID 16160820] (sinapate ester biosynthesis) or enhancing the tolerance against the grapevine mold Botrytis cinera [PMID 11432907]. The often observed glucosylation of resveratrol has been discussed as protective measure to prevent molecules from enzymic oxidation and therefore extending the half-life of these compounds in the cell [PMID 12697026]. The increase or introduction of resveratrol and its derivatives in plants is highly beneficial for the human diet since stilbenes have been demonstrated to have cardioprotective effects and anticancer properties [PMID 15517885] [PMID 9127691]. About the pathway: Resveratrol is synthesized from p-coumaroyl-CoA and 3 molecules of malonyl-CoA. The enzyme stilbene (or resveratrol) synthase is not very specific and can also accept other CoA esters, aliphatic as well as aromatic ones as primers for poylyketide synthesis including substrates not being present in plants [PMID 12620343] [PMID 11432743]. It is therefore considered as one of the major generators of carbon skeleton diversity in natural products. A common observation for this type of reactions is the occurrence of derailment products such as bis-noryangonin and p-coumaroyltriacetic acid lactone. The formation of bis-noryangonin has been detected in most stilbene synthase catalyzed reactions [PMID 12620343] [PMID 11432743] and has been described as an artificial bye-product of the chalcone/stilbene synthase reaction after the addition of 2 malonyl-CoA [PMID 1155951]. However, the enzyme responsible for the catalysis of bisnoryangonin, i.e. styrylpyrone synthase has been partially purified from Equisetum arvense and demonstrated to be different from chalcone oder stilbene synthase. The enzyme also accepts with lower efficiency caffeoyl-CoA which leads to the formation of hispidin (hispidin) representing another styrylpyrone detected in this more primitive gametophyte. The formation of p-coumaroyltriacetic acid lactone is catalyzed by a novel enzyme distinct from stilbene synthase [PMID 10469148]. The enzyme converts p-coumaryl-CoA and 3 molecules of malonyl-CoA to a novel pyrone, a linear tetraketide which has been elongated but not cyclized, i.e. p-coumaroyltriacetate. The final cyclization to p-coumaryltriacetic acid lactone occurs spontaneously.
